Organism: Pseudomonas reinekei. Proteins placed by automatic annotation (unreviewed entries).

Member: 6-carboxytetrahydropterin synthase (EC 4.1.2.50). Genes: BVK86_21115 (A0A1Q9WPH7)
  7,8-dihydroneopterin 3'-triphosphate + H2O = 6-carboxy-5,6,7,8-tetrahydropterin + triphosphate + acetaldehyde + 2 H(+) [RHEA:27966]
Member: 7-carboxy-7-deazaguanine synthase (EC 4.3.99.3). Genes: queE (BVK86_05315, A0A1H0S478)
  6-carboxy-5,6,7,8-tetrahydropterin + H(+) = 7-carboxy-7-carbaguanine + NH4(+) [RHEA:27974]
Member: 7-cyano-7-deazaguanine synthase (EC 6.3.4.20). Genes: queC (BVK86_05310, A0A1H0S4H6)
  7-carboxy-7-carbaguanine + NH4(+) + 2 ATP = 7-cyano-7-carbaguanine + 2 AMP + 2 diphosphate + 2 H(+) [RHEA:27982]

Pathway: 7-cyano-7-deazaguanine biosynthesis (purine metabolism) in Pseudomonas reinekei.
